Pathway: Biotin metabolism - Sedimenticola thiotaurini
KEGG pathway seds00780
Organism: Sedimenticola thiotaurini (Prokaryotes > Bacteria > other Gammaproteobacteria > Sedimenticola)
Genes are placed on KEGG's reference pathway by orthology. The organism may not use every step.
Class: Metabolism > Metabolism of cofactors and vitamins

Biotin (vitamin H or vitamin B7) is the essential cofactor of biotin-dependent carboxylases, such as pyruvate carboxylase and acetyl-CoA carboxylase. Mammals cannot synthesize biotin, while in bacteria, fungi, and plants it is synthesized from pimelate thioester through different pathways. In E. coli and many organisms, pimelate thioester is derived from malonyl-ACP. The pathway starts with the methylation to malonyl-ACP methyl ester, followed by the fatty acid chain elongation cycle to form pimeloyl-ACP methyl ester, which is then demethylated to form pimeloyl-ACP. Pimeloyl-ACP is converted to biotin through the final four steps in the biotin bicyclic ring assembly, which are conserved among biotin-producing organisms. In B. subtilis, biotin is derived from pimeloyl-ACP formed by oxidative cleavage of long-chain acyl-ACPs. Some bacteria synthesize biotin from pimeloyl-CoA derived from pimelate. Biotin is covalently attached to biotin-dependent carboxylase by biotin protein ligase, also known as holocarboxylase synthase in mammals, to form an active holocarboxylase. After degradation of the biotinylated carboxylase into biocytin, it is further degraded by biotinidase to release free biotin, which is recycled in holocarboxylase synthesis. Biotin is catabolized by beta-oxidation of the valeric acid side chain or oxidation of sulfur in the heterocyclic ring.

Pimeloyl-ACP biosynthesis, BioC-BioH pathway, malonyl-ACP => pimeloyl-ACP (module M00572, complete in this genome):
Step 1: Malonyl-[acyl-carrier protein] => Malonyl-[acp] methyl ester. S-Adenosyl-L-methionine + Malonyl-[acyl-carrier protein] <=> S-Adenosyl-L-homocysteine + Malonyl-[acp] methyl ester (R09543, EC 2.1.1.197). Catalysed by malonyl-CoA O-methyltransferase: AAY24_10330.
Step 2: Malonyl-[acp] methyl ester => 3-Ketoglutaryl-[acp] methyl ester. Malonyl-[acp] methyl ester + Malonyl-[acyl-carrier protein] <=> 3-Ketoglutaryl-[acp] methyl ester + CO2 + Acyl-carrier protein (R10115, EC 2.3.1.179). Catalysed by 3-oxoacyl-[acyl-carrier-protein] synthase II: AAY24_03785, AAY24_06200.
Step 3: 3-Ketoglutaryl-[acp] methyl ester => 3-Hydroxyglutaryl-[acp] methyl ester. 3-Ketoglutaryl-[acp] methyl ester + NADPH + H+ <=> 3-Hydroxyglutaryl-[acp] methyl ester + NADP+ (R10116, EC 1.1.1.100). Catalysed by 3-oxoacyl-[acyl-carrier protein] reductase: fabG (AAY24_03775).
Step 4: 3-Hydroxyglutaryl-[acp] methyl ester => Enoylglutaryl-[acp] methyl ester. 3-Hydroxyglutaryl-[acp] methyl ester <=> Enoylglutaryl-[acp] methyl ester + H2O (R10117, EC 4.2.1.59). Catalysed by 3-hydroxyacyl-[acyl-carrier-protein] dehydratase: AAY24_01945.
Step 5: Enoylglutaryl-[acp] methyl ester => Glutaryl-[acp] methyl ester. Enoylglutaryl-[acp] methyl ester + NADPH + H+ <=> Glutaryl-[acp] methyl ester + NADP+ (R10118, EC 1.3.1.10). Catalysed by enoyl-[acyl-carrier protein] reductase I: AAY24_07550.
Step 6: Glutaryl-[acp] methyl ester => 3-Ketopimeloyl-[acp] methyl ester. Glutaryl-[acp] methyl ester + Malonyl-[acyl-carrier protein] <=> 3-Ketopimeloyl-[acp] methyl ester + CO2 + Acyl-carrier protein (R10119, EC 2.3.1.179). Catalysed by 3-oxoacyl-[acyl-carrier-protein] synthase II: AAY24_03785, AAY24_06200.
Step 7: 3-Ketopimeloyl-[acp] methyl ester => 3-Hydroxypimeloyl-[acp] methyl ester. 3-Ketopimeloyl-[acp] methyl ester + NADPH + H+ <=> 3-Hydroxypimeloyl-[acp] methyl ester + NADP+ (R10120, EC 1.1.1.100). Catalysed by 3-oxoacyl-[acyl-carrier protein] reductase: fabG.
Step 8: 3-Hydroxypimeloyl-[acp] methyl ester => Enoylpimeloyl-[acp] methyl ester. 3-Hydroxypimeloyl-[acp] methyl ester <=> Enoylpimeloyl-[acp] methyl ester + H2O (R10121, EC 4.2.1.59). Catalysed by 3-hydroxyacyl-[acyl-carrier-protein] dehydratase: AAY24_01945.
Step 9: Enoylpimeloyl-[acp] methyl ester => Pimeloyl-[acyl-carrier protein] methyl ester. Enoylpimeloyl-[acp] methyl ester + NADPH + H+ <=> Pimeloyl-[acyl-carrier protein] methyl ester + NADP+ (R10122, EC 1.3.1.10). Catalysed by enoyl-[acyl-carrier protein] reductase I: AAY24_07550.
Step 10: Pimeloyl-[acyl-carrier protein] methyl ester => Pimeloyl-[acyl-carrier protein]. Pimeloyl-[acyl-carrier protein] methyl ester + H2O <=> Pimeloyl-[acyl-carrier protein] + Methanol (R09725, EC 3.1.1.85). Catalysed by pimeloyl-[acyl-carrier protein] methyl ester esterase: AAY24_10335.

Biotin biosynthesis, pimeloyl-ACP/CoA => biotin (module M00123, complete in this genome):
Step 1: Pimeloyl-[acyl-carrier protein] => 8-Amino-7-oxononanoate. Pimeloyl-[acyl-carrier protein] + L-Alanine <=> 8-Amino-7-oxononanoate + Acyl-carrier protein + CO2 (R10124, EC 2.3.1.47). Catalysed by 8-amino-7-oxononanoate synthase: AAY24_10340.
Step 2: New starting compound: Pimeloyl-CoA => 8-Amino-7-oxononanoate. Pimeloyl-CoA + L-Alanine <=> 8-Amino-7-oxononanoate + CoA + CO2 (R03210, EC 2.3.1.47). Catalysed by 8-amino-7-oxononanoate synthase: AAY24_10340.
Step 3: 8-Amino-7-oxononanoate => 7,8-Diaminononanoate. S-Adenosyl-L-methionine + 8-Amino-7-oxononanoate <=> S-Adenosyl-4-methylthio-2-oxobutanoate + 7,8-Diaminononanoate (R03231, EC 2.6.1.62). Catalysed by adenosylmethionine---8-amino-7-oxononanoate aminotransferase: AAY24_09635.
Step 4: 7,8-Diaminononanoate => Dethiobiotin. ATP + 7,8-Diaminononanoate + CO2 <=> ADP + Orthophosphate + Dethiobiotin (R03182, EC 6.3.3.3). Catalysed by dethiobiotin synthetase: AAY24_10325.
Step 5: Dethiobiotin => Biotin. Dethiobiotin + Sulfur donor + 2 S-Adenosyl-L-methionine + 2 e- + 2 H+ <=> Biotin + 2 L-Methionine + 2 5'-Deoxyadenosine (R01078, EC 2.8.1.6). Catalysed by biotin synthase: AAY24_10345.

Further reactions:
- 8-Amino-7-(carboxyamino)nonanoate => Dethiobiotin. 8-Amino-7-(carboxyamino)nonanoate + ATP <=> Dethiobiotin + ADP + Orthophosphate (R12934, EC 6.3.3.3). Catalysed by dethiobiotin synthetase: AAY24_10325.
- Biotin => Biotinyl-5'-AMP. ATP + Biotin <=> Diphosphate + Biotinyl-5'-AMP (R01074, EC 6.3.4.15). Catalysed by BirA family transcriptional regulator, biotin operon repressor / biotin---[acetyl-CoA-carboxylase] ligase: AAY24_14715.
- Biotinyl-5'-AMP => Holo-[carboxylase]. Biotinyl-5'-AMP + Apo-[carboxylase] <=> AMP + Holo-[carboxylase] (R05145, EC 6.3.4.15). Catalysed by BirA family transcriptional regulator, biotin operon repressor / biotin---[acetyl-CoA-carboxylase] ligase: AAY24_14715.

Modules complete in this genome:
- Biotin biosynthesis, pimeloyl-ACP/CoA => biotin (M00123)
- Pimeloyl-ACP biosynthesis, BioC-BioH pathway, malonyl-ACP => pimeloyl-ACP (M00572)
